Organism: Pseudomonas agarici. Proteins placed by automatic annotation (unreviewed entries).

Sub-pathway: malonyl-CoA from acetyl-CoA
Step 1 of 1: biotin carboxylase (EC 6.3.4.14). Genes: AWM79_19245 (A0A0X1T5B6), AWM79_20190 (A0A0X1T5W6)
  N(6)-biotinyl-L-lysyl-[protein] + hydrogencarbonate + ATP = N(6)-carboxybiotinyl-L-lysyl-[protein] + ADP + phosphate + H(+) [RHEA:13501]
Step 1 of 1: acetyl-CoA carboxytransferase (EC 2.1.3.15). Genes: accA (AWM79_04230, A0A0X1SY14), accD (AWM79_20960, A0A0X1T917)
  N(6)-carboxybiotinyl-L-lysyl-[protein] + acetyl-CoA = N(6)-biotinyl-L-lysyl-[protein] + malonyl-CoA [RHEA:54728]

Pathway: malonyl-CoA biosynthesis (lipid metabolism) in Pseudomonas agarici.
